Target: Tbc1d32
Organism: Mus musculus (translated from human by orthology)
Evidence: text mining, prediction, high-throughput screens or automatic expansion of pathway diagrams; not curated as such by hand
Identifier: Q3URV1
Protein name: Protein broad-minded

Text-mined or predicted regulation:
1. Transcription factors without a cited paper, each regulates transcription of Tbc1d32: Brf2, Sox2 [ReMap, DoRothEA confidence D]; Cebpa, Ctcf, Esr1, Ets1, Foxa1, Gata2, Gata3, Stat1, Tfap2c [PAZAR, DoRothEA confidence D]